Thiamine diphosphate biosynthesis in Collinsella tanakaei YIT 12063

Class: Cofactor biosynthesis. Proteins placed by automatic annotation (unreviewed entries).

Member: tRNA uracil 4-sulfurtransferase (EC 2.8.1.4). Genes: thiI (HMPREF9452_00257, G1WFZ4)
  [ThiI sulfur-carrier protein]-S-sulfanyl-L-cysteine + a uridine in tRNA + 2 reduced [2Fe-2S]-[ferredoxin] + ATP + H(+) = [ThiI sulfur-carrier protein]-L-cysteine + a 4-thiouridine in tRNA + 2 oxidized [2Fe-2S]-[ferredoxin] + AMP + diphosphate [RHEA:24176]
  [ThiS sulfur-carrier protein]-C-terminal Gly-Gly-AMP + S-sulfanyl-L-cysteinyl-[cysteine desulfurase] + AH2 = [ThiS sulfur-carrier protein]-C-terminal-Gly-aminoethanethioate + L-cysteinyl-[cysteine desulfurase] + A + AMP + 2 H(+) [RHEA:43340]
